Organism: Rattus norvegicus (translated from human by orthology)

Regulation collected from pathway and interaction resources:
- A0A0G2JSI8 regulates transcription of [this gene product] [HTRIdb; PMID 20610535]
- E2f4 regulates transcription of [this gene product] [HTRIdb; PMID 17531812]

Target: Dnajb5
Identifier: A0A0G2K9H9